MapMan bin: Cell cycle organisation > cytokinesis > cell-plate formation > cell-plate-SNARE assembly protein (SEC11/KEULE)
Species: Chenopodium quinoa
Database: MapMan bin assignment (PLAZA 5.0)
Identifier: 13.4.2.4
Parent bin: Cell cycle organisation > cytokinesis > cell-plate formation

Genes assigned to this bin (5):
- LOC110714509 (protein transport Sec1a-like)
- LOC110721429 (protein transport Sec1a-like)
- LOC110683733 (SNARE-interacting protein KEULE-like)
- AUR62026873
- AUR62026872
